Organism: Herbinix hemicellulosilytica. Proteins placed by automatic annotation (unreviewed entries).

Other members. Genes: xynA1 (HHT355_0285, A0A0H5SEM7), xynA3 (HHT355_1576, A0A0H5SGZ4)

Pathway: xylan degradation (glycan degradation) in Herbinix hemicellulosilytica.
